LPS core biosynthesis in Rickettsia felis str. Pedreira

Class: Bacterial outer membrane biogenesis. Proteins placed by automatic annotation (unreviewed entries).

Member: lipid IVA 3-deoxy-D-manno-octulosonic acid transferase (EC 2.4.99.12). Genes: RFEPED_0440 (A0A0F3MQN1)
  lipid IVA (E. coli) + CMP-3-deoxy-beta-D-manno-octulosonate = alpha-Kdo-(2->6)-lipid IVA (E. coli) + CMP + H(+) [RHEA:28066]
